# Glutathione metabolism - Xenia sp. Carnegie-2017 (soft corals)
KEGG pathway xen00480
Organism: Xenia sp. Carnegie-2017 (soft corals) (Eukaryotes > Animals > other Eumetazoa > Cnidarians)
The steps and any description are KEGG's general ones. This genome's genes are matched to them by orthology.
Only part of this genome's gene assignments is listed here.
Class: Metabolism > Metabolism of other amino acids

## Glutathione biosynthesis, glutamate => glutathione (module M00118, partly present)
Step 1: L-Glutamate => gamma-L-Glutamyl-L-cysteine. ATP + L-Glutamate + L-Cysteine <=> ADP + Orthophosphate + gamma-L-Glutamyl-L-cysteine (R00894, EC 6.3.2.2). Catalysed by glutamate---cysteine ligase regulatory subunit: 124438511.
Step 2: gamma-L-Glutamyl-L-cysteine => Glutathione. ATP + gamma-L-Glutamyl-L-cysteine + Glycine <=> ADP + Orthophosphate + Glutathione (R00497, EC 6.3.2.3). Catalysed by glutathione synthase: 124436919.

## Further reactions
5-Oxoproline => L-Glutamate. ATP + 5-Oxoproline + 2 H2O <=> ADP + Orthophosphate + L-Glutamate (R00251, EC 3.5.2.9). Catalysed by 5-oxoprolinase (ATP-hydrolysing): 124436803.
NADPH + Glutathione disulfide => NADP+ + Glutathione. 2 Glutathione + NADP+ <=> Glutathione disulfide + NADPH + H+ (R00115, EC 1.8.1.7). Catalysed by glutathione reductase (NADPH): 124446090.
Glutathione => Glutathione disulfide. Hydrogen peroxide + 2 Glutathione <=> Glutathione disulfide + 2 H2O (R00274, EC 1.11.1.9). Catalysed by glutathione peroxidase: 124436404, 124450693.
Glutathione => Cys-Gly + L-Glutamate. Glutathione + H2O <=> Cys-Gly + L-Glutamate (R00494, EC 3.4.19.13). Catalysed by gamma-glutamyltranspeptidase / glutathione hydrolase / leukotriene-C4 hydrolase: 124433931, 124433932, 124433933, 124433934, 124450737.
Cys-Gly => Glycine + L-Cysteine. Cys-Gly + H2O <=> L-Cysteine + Glycine (R00899, EC 3.4.11.1, 3.4.11.2). Catalysed by leucyl aminopeptidase: 124444633; aminopeptidase N: 124452255; cytosol aminopeptidase: 124444022.
Glutathione <=> Glutathione disulfide. Dehydroascorbate + 2 Glutathione <=> Glutathione disulfide + Ascorbate (R01108, EC 1.8.5.1). Catalysed by glutathione dehydrogenase/transferase: 124441006.
Glutathione + L-Amino acid => (5-L-Glutamyl)-L-amino acid + Cys-Gly. Glutathione + L-Amino acid <=> Cys-Gly + (5-L-Glutamyl)-L-amino acid (R01262, EC 2.3.2.2). Catalysed by gamma-glutamyltranspeptidase / glutathione hydrolase / leukotriene-C4 hydrolase: 124433931, 124433932, 124433933, 124433934, 124450737.
Glutathione => Glutathione disulfide. Insulin + 2 Glutathione <=> Reduced insulin + Glutathione disulfide (R02824, EC 1.8.4.2). Catalysed by protein-disulfide reductase (glutathione): 124443519.
Glutathione => Glutathione disulfide. Lipid hydroperoxide + 2 Glutathione <=> Lipid + Glutathione disulfide + 2 H2O (R03167, EC 1.11.1.12). Catalysed by phospholipid-hydroperoxide glutathione peroxidase: 124447112.
RX + Glutathione => R-S-Glutathione. RX + Glutathione <=> Halide + R-S-Glutathione (R03522, EC 2.5.1.18). Catalysed by prostaglandin-H2 D-isomerase / glutathione transferase: 124441659, 124458047; glutathione dehydrogenase/transferase: 124441006.
R-S-Glutathione => R-S-Cysteinylglycine + L-Glutamate. R-S-Glutathione + H2O <=> R-S-Cysteinylglycine + L-Glutamate (R03916, EC 2.3.2.2). Catalysed by gamma-glutamyltranspeptidase / glutathione hydrolase / leukotriene-C4 hydrolase: 124433931, 124433932, 124433933, 124433934, 124450737.
R-S-Cysteinylglycine => S-Substituted L-cysteine + Glycine. R-S-Cysteinylglycine + H2O <=> S-Substituted L-cysteine + Glycine (R04951, EC 3.4.11.1, 3.4.11.2). Catalysed by leucyl aminopeptidase: 124444633; aminopeptidase N: 124452255; cytosol aminopeptidase: 124444022.
Glutathione => Glutathione disulfide. Protein dithiol + Glutathione disulfide <=> Protein disulfide + 2 Glutathione (R03915, EC 1.8.4.2). Catalysed by protein-disulfide reductase (glutathione): 124443519.
Glutathione <=> Cys-Gly + 5-Oxoproline (R11861, EC 4.3.2.7). Catalysed by glutathione-specific gamma-glutamylcyclotransferase: 124456241.
Glutathione => Glutathione disulfide. 2 Glutathione + ROOH <=> Glutathione disulfide + H2O + ROH (R12578, EC 1.11.1.27). Catalysed by peroxiredoxin 6: 124437956.
Tryparedoxin => Tryparedoxin disulfide. 2'-Deoxyribonucleoside diphosphate + Tryparedoxin disulfide + H2O <=> Ribonucleoside diphosphate + Tryparedoxin (R08363, EC 1.17.4.1). Catalysed by ribonucleoside-diphosphate reductase subunit M1: 124445975; ribonucleoside-diphosphate reductase subunit M2: 124440785, 124443692.
Trypanothione => Trypanothione disulfide. 2'-Deoxyribonucleoside diphosphate + Trypanothione disulfide + H2O <=> Ribonucleoside diphosphate + Trypanothione (R08364, EC 1.17.4.1). Catalysed by ribonucleoside-diphosphate reductase subunit M1: 124445975; ribonucleoside-diphosphate reductase subunit M2: 124440785, 124443692.
NADP+ => NADPH. Isocitrate + NADP+ <=> 2-Oxoglutarate + CO2 + NADPH + H+ (R00267, EC 1.1.1.42). Catalysed by isocitrate dehydrogenase: 124433420, 124453108.
NADP+ => NADPH. 6-Phospho-D-gluconate + NADP+ <=> D-Ribulose 5-phosphate + CO2 + NADPH + H+ (R01528, EC 1.1.1.44). Catalysed by 6-phosphogluconate dehydrogenase: 124443737.
NADP+ => NADPH. beta-D-Glucose 6-phosphate + NADP+ <=> D-Glucono-1,5-lactone 6-phosphate + NADPH + H+ (R02736, EC 1.1.1.363, 1.1.1.49). Catalysed by glucose-6-phosphate 1-dehydrogenase: 124435403.
L-Ornithine => Putrescine. L-Ornithine <=> Putrescine + CO2 (R00670, EC 4.1.1.17). Catalysed by ornithine decarboxylase: 124451138.
Putrescine => Spermidine. S-Adenosylmethioninamine + Putrescine <=> 5'-Methylthioadenosine + Spermidine (R01920, EC 2.5.1.16). Catalysed by spermidine synthase: 124443975.
Cadaverine => Aminopropylcadaverine. S-Adenosylmethioninamine + Cadaverine <=> 5'-Methylthioadenosine + Aminopropylcadaverine (R08359, EC 2.5.1.16). Catalysed by spermidine synthase: 124443975.
